Organism: Citrus clementina
Source: MapMan bin assignment (PLAZA 5.0)

Component COP1 (2):
LOC18050526, Ciclev10014775m.g

Regulator component SPA (1):
LOC18049914

MapMan bin: External stimuli response > light > red/far red light > substrate adaptor module of CUL4-DDB1 ubiquitin ligase complex
Identifier: 26.1.1.3
Parent bin: External stimuli response > light > red/far red light
Child terms with annotated genes: External stimuli response > light > red/far red light > substrate adaptor module of CUL4-DDB1 ubiquitin ligase complex > component COP1 (2); External stimuli response > light > red/far red light > substrate adaptor module of CUL4-DDB1 ubiquitin ligase complex > regulator component SPA (1)
